L-tryptophan biosynthesis in Anaerobutyricum hallii

Class: Amino-acid biosynthesis. Proteins placed by automatic annotation (unreviewed entries).

Sub-pathway: L-tryptophan from chorismate
Step 1 of 5: anthranilate synthase (EC 4.1.3.27). Genes: trpE (DW833_06690, A0A414B6I0)
  chorismate + L-glutamine = anthranilate + pyruvate + L-glutamate + H(+) [RHEA:21732]
Step 2 of 5: anthranilate phosphoribosyltransferase (EC 2.4.2.18). Genes: trpD (EHLA_1806, A0A285PSA7), trpD (DW833_07040, A0A414B5U9)
  N-(5-phospho-beta-D-ribosyl)anthranilate + diphosphate = 5-phospho-alpha-D-ribose 1-diphosphate + anthranilate [RHEA:11768]
Step 3 of 5: phosphoribosylanthranilate isomerase (EC 5.3.1.24). Genes: trpF (DW833_06705, A0A173SQ40), trpF (EHLA_0993, A0A285PVB1)
  N-(5-phospho-beta-D-ribosyl)anthranilate = 1-(2-carboxyphenylamino)-1-deoxy-D-ribulose 5-phosphate [RHEA:21540]
Step 4 of 5: indole-3-glycerol-phosphate synthase (EC 4.1.1.48). Genes: trpC (EHLA_0992, A0A285PQ49), trpC (DW833_06700, A0A414B6I5)
  1-(2-carboxyphenylamino)-1-deoxy-D-ribulose 5-phosphate + H(+) = (1S,2R)-1-C-(indol-3-yl)glycerol 3-phosphate + CO2 + H2O [RHEA:23476]
Step 5 of 5: tryptophan synthase (EC 4.2.1.20). Genes: trpB (EHLA_0994, A0A285PQ53), trpA (EHLA_0995, A0A285PRB3), trpB (DW833_06710, A0A414B6I1), trpA (DW833_06715, A0A414B6I4)
  (1S,2R)-1-C-(indol-3-yl)glycerol 3-phosphate + L-serine = D-glyceraldehyde 3-phosphate + L-tryptophan + H2O [RHEA:10532]
